Organism: Petunia axillaris
Source: MapMan bin assignment (PLAZA 5.0)

Genes assigned to this bin (3):
- Peaxi162Scf00011g01833
- Peaxi162Scf00006g03312
- Peaxi162Scf00954g00227

MapMan bin: RNA processing > RNA surveillance > exosome complex > associated co-factor activities > Nuclear Exosome Targeting (NEXT) activation complex > RNA helicase component MTR4/HEN2
Identifier: 16.4.1.2.3.1
Parent bin: RNA processing > RNA surveillance > exosome complex > associated co-factor activities > Nuclear Exosome Targeting (NEXT) activation complex
